One subsystem of Gut microbiome atlas model msp_1437, a genome-scale metabolic model of unclassified Lachnoclostridium (metagenomic species pangenome msp_1437): 3 reactions.
The model file names no subsystems; reactions are grouped by the subsystem or pathway that their identifiers have in BiGG, VMH, KEGG or MetaCyc, so a group may be only a fragment of its pathway.

- L-Glutamate <=> D-Glutamate in the cytosol. L-Glutamate racemase (EC 5.1.1.3), no gene assigned.
- ATP + D-Glutamate + UDP-N-acetylmuramoyl-L-alanine => ADP + Phosphate + H+ + UDP-N-acetylmuramoyl-L-alanyl-D-glutamate in the cytosol. UDP-N-acetylmuramoyl-L-alanine:D-glutamate ligase(ADP-forming) (EC 6.3.2.9), no gene assigned.
- ATP + L-Alanine + UDP-MurNAc => ADP + Phosphate + H+ + UDP-N-acetylmuramoyl-L-alanine in the cytosol. UDP-N-acetylmuramate:L-alanine ligase (ADP-forming) (EC 6.3.2.8), no gene assigned.

Subsystem: D-Glutamine and D-glutamate metabolism